One subsystem of EMBL GEMs Flavobacterium caeni CGMCC 1 7031, a genome-scale metabolic model of Flavobacterium caeni CGMCC 1 7031: 6 reactions and 5 genes.
The model file names no subsystems; reactions are grouped by the subsystem or pathway that their identifiers have in BiGG, VMH, KEGG or MetaCyc, so a group may be only a fragment of its pathway.

1. Nicotinate-mononucleotide adenylyltransferase, EC 6.3.5.1
   ATP + Deamino-NAD+ + L-Glutamine + H2O → AMP + L-Glutamate + H+ + NAD+ + Diphosphate  (cytosol)
   Genes: WP_091143123.1 or WP_091145282.1

2. Nicotinamide ribonucleotide phosphohydrolase, EC 3.1.3.5
   H2O + NMN → Phosphate + N Ribosylnicotinamide C11H15N2O5  (cytosol)
   Genes: WP_091140573.1 or WP_091141767.1

3. Purine nucleoside phosphorylase, EC 2.4.2.1
   Phosphate + N Ribosylnicotinamide C11H15N2O5 ⇌ H+ + Nicotinamide + Alpha-D-Ribose 1-phosphate  (cytosol)
   Genes: WP_091141577.1

4. Nucleotide phosphatase, EC 2.4.2.1
   H+ + Nicotinate + Alpha-D-Ribose 1-phosphate → Phosphate + Nicotinate D-ribonucleoside  (cytosol)
   Genes: WP_091141577.1

5. Nicotinate D-ribonucleotide synthase (ATP), EC 2.7.1.173
   ATP + Nicotinate D-ribonucleoside → ADP + H+ + Nicotinate D-ribonucleotide  (cytosol)
   Genes: WP_091140573.1

6. 5'-nucleotidase, EC 3.1.3.5
   H2O + Nicotinate D-ribonucleotide → Phosphate + Nicotinate D-ribonucleoside  (cytosol)
   Genes: WP_091140573.1 or WP_091141767.1

Subsystem: NAD Metabolism